Organism: Allium sativum
Source: MapMan bin assignment (PLAZA 5.0)

Genes assigned to this bin (3):
- Asa5G00536
- Asa6G00605
- Asa5G00535

MapMan bin: Cellular respiration > tricarboxylic acid cycle > succinyl-CoA ligase heterodimer > subunit alpha
Identifier: 2.3.5.1
Parent bin: Cellular respiration > tricarboxylic acid cycle > succinyl-CoA ligase heterodimer
